Clusters of the STRING functional association network
Organism: Streptomyces cellulosae

Mixed, incl. Bacterial transcriptional regulator, and Atrazine degradation: GCA_000721105_00980; GCA_000721105_00995; GCA_000721105_01022; GCA_000721105_01034; GCA_000721105_01691; GCA_000721105_01876; GCA_000721105_02109; GCA_000721105_02722; GCA_000721105_02723; GCA_000721105_02726; GCA_000721105_03455; GCA_000721105_03575; GCA_000721105_04589; GCA_000721105_04590; GCA_000721105_04591; GCA_000721105_04592; GCA_000721105_04593; GCA_000721105_05380; GCA_000721105_05381; GCA_000721105_05740; GCA_000721105_05821; GCA_000721105_06555; GCA_000721105_06575; GCA_000721105_06576; GCA_000721105_06577; GCA_000721105_06578; GCA_000721105_06579; GCA_000721105_06580; GCA_000721105_06581; GCA_000721105_06582; GCA_000721105_06583; GCA_000721105_06972; GCA_000721105_06973; GCA_000721105_06974; GCA_000721105_08916
Mixed, incl. Bacterial transcriptional regulator, and Atrazine degradation: GCA_000721105_00980; GCA_000721105_00995; GCA_000721105_01022; GCA_000721105_01034; GCA_000721105_01691; GCA_000721105_01876; GCA_000721105_02109; GCA_000721105_03455; GCA_000721105_04589; GCA_000721105_04590; GCA_000721105_04591; GCA_000721105_04592; GCA_000721105_04593; GCA_000721105_05380; GCA_000721105_05381; GCA_000721105_05740; GCA_000721105_05821; GCA_000721105_06555; GCA_000721105_06575; GCA_000721105_06576; GCA_000721105_06577; GCA_000721105_06578; GCA_000721105_06579; GCA_000721105_06580; GCA_000721105_06581; GCA_000721105_06582; GCA_000721105_06583; GCA_000721105_08916
Bacterial transcriptional regulator, and Allophanate hydrolase subunit 1: GCA_000721105_00980; GCA_000721105_00995; GCA_000721105_01022; GCA_000721105_01034; GCA_000721105_01691; GCA_000721105_01876; GCA_000721105_02109; GCA_000721105_03455; GCA_000721105_05380; GCA_000721105_05381; GCA_000721105_05740; GCA_000721105_05821; GCA_000721105_06555; GCA_000721105_06575; GCA_000721105_06576; GCA_000721105_06577; GCA_000721105_06578; GCA_000721105_06579; GCA_000721105_06580; GCA_000721105_06581; GCA_000721105_06582; GCA_000721105_06583; GCA_000721105_08916
Helix_turn_helix isocitrate lyase regulation: GCA_000721105_00980; GCA_000721105_00995; GCA_000721105_01022; GCA_000721105_01034; GCA_000721105_01691; GCA_000721105_01876; GCA_000721105_02109; GCA_000721105_03455; GCA_000721105_05380; GCA_000721105_05381; GCA_000721105_05740; GCA_000721105_06555; GCA_000721105_08916
Bacterial transcriptional regulator: GCA_000721105_00980; GCA_000721105_01022; GCA_000721105_01691; GCA_000721105_01876; GCA_000721105_02109; GCA_000721105_03455; GCA_000721105_05740; GCA_000721105_06555
Sterol catabolic process, and Lipid oxidation: GCA_000721105_00017; GCA_000721105_02182; GCA_000721105_02183; GCA_000721105_02184; GCA_000721105_06025; GCA_000721105_06026; GCA_000721105_06027; GCA_000721105_06028; GCA_000721105_06029; GCA_000721105_07610; GCA_000721105_07611; GCA_000721105_07612; GCA_000721105_07613; GCA_000721105_07614; GCA_000721105_07615
Mixed, incl. Allophanate hydrolase subunit 1, and Allophanate hydrolase subunit 2: GCA_000721105_06579; GCA_000721105_06580; GCA_000721105_06581; GCA_000721105_06582; GCA_000721105_06583
Mixed, incl. Coenzyme A transferase, and Nitronate monooxygenase: GCA_000721105_07610; GCA_000721105_07611; GCA_000721105_07612; GCA_000721105_07613; GCA_000721105_07614; GCA_000721105_07615
Atrazine degradation, and Domain of unknown function (DUF1989): GCA_000721105_04589; GCA_000721105_04590; GCA_000721105_04591; GCA_000721105_04592; GCA_000721105_04593
Mixed, incl. DSBA-like thioredoxin domain, and Acetyltransferase (GNAT) family: GCA_000721105_07068; GCA_000721105_07069; GCA_000721105_07070; GCA_000721105_07071; GCA_000721105_07074
Mixed, incl. Protein of unknown function (DUF3040), and Peptidase family M20/M25/M40: GCA_000721105_01426; GCA_000721105_01427; GCA_000721105_01428; GCA_000721105_01430; GCA_000721105_01431
Mixed, incl. D-serine catabolic process, and Endoribonuclease L-PSP: GCA_000721105_02372; GCA_000721105_02373; GCA_000721105_02374; GCA_000721105_02375; GCA_000721105_02376
Mostly uncharacterized, incl. 5-oxoprolinase (ATP-hydrolyzing) activity, and NlpC/P60 family: GCA_000721105_00370; GCA_000721105_00371; GCA_000721105_00372; GCA_000721105_01127; GCA_000721105_01129; GCA_000721105_01130; GCA_000721105_01493; GCA_000721105_01494; GCA_000721105_04619; GCA_000721105_05203; GCA_000721105_05968; GCA_000721105_05969; GCA_000721105_05970; GCA_000721105_08068
Mixed, incl. 5-oxoprolinase (ATP-hydrolyzing) activity, and Cell cycle: GCA_000721105_01127; GCA_000721105_01129; GCA_000721105_01130; GCA_000721105_04619; GCA_000721105_05203; GCA_000721105_08068
Mixed, incl. NlpC/P60 family: GCA_000721105_01493; GCA_000721105_01494; GCA_000721105_05968; GCA_000721105_05969; GCA_000721105_05970
Mixed, incl. Tetracyclin repressor-like, C-terminal domain, and A-factor biosynthesis hotdog domain: GCA_000721105_00794; GCA_000721105_00837; GCA_000721105_00838; GCA_000721105_02437; GCA_000721105_03138; GCA_000721105_03139; GCA_000721105_03140; GCA_000721105_03839; GCA_000721105_04050; GCA_000721105_04058; GCA_000721105_04059; GCA_000721105_04060; GCA_000721105_04496; GCA_000721105_04536; GCA_000721105_04641; GCA_000721105_05059; GCA_000721105_05115; GCA_000721105_05116; GCA_000721105_05117; GCA_000721105_05120; GCA_000721105_05143; GCA_000721105_05530; GCA_000721105_06179; GCA_000721105_06180; GCA_000721105_06181; GCA_000721105_06522; GCA_000721105_06523; GCA_000721105_06933; GCA_000721105_06934; GCA_000721105_07459; GCA_000721105_07460; GCA_000721105_07463; GCA_000721105_07904; GCA_000721105_07905; GCA_000721105_07906; GCA_000721105_07907; GCA_000721105_07908; GCA_000721105_07910; GCA_000721105_07911; GCA_000721105_07912; GCA_000721105_08969; GCA_000721105_09016
Mixed, incl. Tetracyclin repressor-like, C-terminal domain, and A-factor biosynthesis hotdog domain: GCA_000721105_00794; GCA_000721105_02437; GCA_000721105_03138; GCA_000721105_03139; GCA_000721105_03140; GCA_000721105_03839; GCA_000721105_04050; GCA_000721105_04496; GCA_000721105_04536; GCA_000721105_05059; GCA_000721105_05115; GCA_000721105_05116; GCA_000721105_05117; GCA_000721105_05120; GCA_000721105_06179; GCA_000721105_06180; GCA_000721105_06181; GCA_000721105_07459; GCA_000721105_07460; GCA_000721105_07463; GCA_000721105_07904; GCA_000721105_07905; GCA_000721105_07906; GCA_000721105_07907; GCA_000721105_07908; GCA_000721105_07910; GCA_000721105_07911; GCA_000721105_07912; GCA_000721105_08969
Tetracyclin repressor-like, C-terminal domain, and PAP2 superfamily: GCA_000721105_00794; GCA_000721105_02437; GCA_000721105_03839; GCA_000721105_04050; GCA_000721105_04496; GCA_000721105_04536; GCA_000721105_05059; GCA_000721105_05115; GCA_000721105_05116; GCA_000721105_05117; GCA_000721105_05120; GCA_000721105_06179; GCA_000721105_06180; GCA_000721105_06181; GCA_000721105_08969
Tetracyclin repressor-like, C-terminal domain, and Bacterial regulatory proteins, tetR family: GCA_000721105_00794; GCA_000721105_02437; GCA_000721105_03839; GCA_000721105_04050; GCA_000721105_04496; GCA_000721105_04536; GCA_000721105_05059; GCA_000721105_08969
Mixed, incl. A-factor biosynthesis hotdog domain, and Creatinase/Prolidase N-terminal domain: GCA_000721105_07459; GCA_000721105_07460; GCA_000721105_07463; GCA_000721105_07904; GCA_000721105_07905; GCA_000721105_07906; GCA_000721105_07907; GCA_000721105_07908; GCA_000721105_07910; GCA_000721105_07911; GCA_000721105_07912
Mixed, incl. A-factor biosynthesis hotdog domain, and NAD(P)H-binding: GCA_000721105_07904; GCA_000721105_07905; GCA_000721105_07906; GCA_000721105_07907; GCA_000721105_07908
Mixed, incl. Helix_turn_helix multiple antibiotic resistance protein, and WYL domain: GCA_000721105_00837; GCA_000721105_00838; GCA_000721105_04058; GCA_000721105_04641; GCA_000721105_05143; GCA_000721105_05530; GCA_000721105_06522; GCA_000721105_06523; GCA_000721105_06933; GCA_000721105_06934; GCA_000721105_09016
WYL domain, and Helix_turn_helix multiple antibiotic resistance protein: GCA_000721105_00837; GCA_000721105_00838; GCA_000721105_04058; GCA_000721105_04641; GCA_000721105_05143; GCA_000721105_05530
Mixed, incl. Phenylacetate catabolic process, and DUF35 OB-fold domain, acyl-CoA-associated: GCA_000721105_06025; GCA_000721105_06026; GCA_000721105_06027; GCA_000721105_06028; GCA_000721105_06029
Mostly uncharacterized, incl. Domain of unknown function (DUF4190), and Oxidoreductase molybdopterin binding domain: GCA_000721105_00947; GCA_000721105_00948; GCA_000721105_01102; GCA_000721105_01105; GCA_000721105_01106; GCA_000721105_01107; GCA_000721105_01108; GCA_000721105_01109; GCA_000721105_01110; GCA_000721105_02557; GCA_000721105_02558; GCA_000721105_02559; GCA_000721105_02560; GCA_000721105_02638; GCA_000721105_02639; GCA_000721105_02727; GCA_000721105_02728; GCA_000721105_02805; GCA_000721105_02806; GCA_000721105_03794; GCA_000721105_03795
Mostly uncharacterized, incl. Domain of unknown function (DUF4190), and Oxidoreductase molybdopterin binding domain: GCA_000721105_00947; GCA_000721105_00948; GCA_000721105_01102; GCA_000721105_01105; GCA_000721105_01106; GCA_000721105_01107; GCA_000721105_01108; GCA_000721105_01109; GCA_000721105_01110; GCA_000721105_02638; GCA_000721105_02639; GCA_000721105_02805; GCA_000721105_02806
Mixed, incl. Oxidoreductase molybdopterin binding domain, and Methyltransferase domain: GCA_000721105_01102; GCA_000721105_01105; GCA_000721105_01106; GCA_000721105_01107; GCA_000721105_01108; GCA_000721105_01109; GCA_000721105_01110
Mixed, incl. Cytoplasmic vesicle membrane, and Helix-turn-helix XRE-family like proteins: GCA_000721105_00392; GCA_000721105_00571; GCA_000721105_00970; GCA_000721105_01322; GCA_000721105_01328; GCA_000721105_01329; GCA_000721105_01330; GCA_000721105_01628; GCA_000721105_01629; GCA_000721105_01630; GCA_000721105_01655; GCA_000721105_01787; GCA_000721105_02408; GCA_000721105_02410; GCA_000721105_02824; GCA_000721105_03221; GCA_000721105_03223; GCA_000721105_03525; GCA_000721105_04370; GCA_000721105_04471; GCA_000721105_04699; GCA_000721105_04700; GCA_000721105_04701; GCA_000721105_04702; GCA_000721105_05078; GCA_000721105_06932; GCA_000721105_06958; GCA_000721105_07443; GCA_000721105_07798; GCA_000721105_07799; GCA_000721105_07812; GCA_000721105_07914; GCA_000721105_08394; GCA_000721105_08627; GCA_000721105_08628; GCA_000721105_08641; GCA_000721105_08642; GCA_000721105_08643; GCA_000721105_08644; GCA_000721105_08730
Mixed, incl. Cytoplasmic vesicle membrane, and BetI-type transcriptional repressor, C-terminal: GCA_000721105_00392; GCA_000721105_00571; GCA_000721105_00970; GCA_000721105_01322; GCA_000721105_01655; GCA_000721105_01787; GCA_000721105_02824; GCA_000721105_03221; GCA_000721105_03223; GCA_000721105_03525; GCA_000721105_04699; GCA_000721105_04700; GCA_000721105_04701; GCA_000721105_04702; GCA_000721105_06932; GCA_000721105_07443; GCA_000721105_07798; GCA_000721105_07799; GCA_000721105_07812; GCA_000721105_07914; GCA_000721105_08641; GCA_000721105_08642; GCA_000721105_08643; GCA_000721105_08730
Mostly uncharacterized, incl. BetI-type transcriptional repressor, C-terminal, and Ether lipid metabolism: GCA_000721105_00392; GCA_000721105_00571; GCA_000721105_00970; GCA_000721105_01322; GCA_000721105_01655; GCA_000721105_01787; GCA_000721105_03525; GCA_000721105_06932; GCA_000721105_07443; GCA_000721105_07798; GCA_000721105_07799; GCA_000721105_07812; GCA_000721105_08641; GCA_000721105_08642; GCA_000721105_08643; GCA_000721105_08730
Mixed, incl. Alpha/beta hydrolase family, and NmrA-like family: GCA_000721105_00392; GCA_000721105_01322; GCA_000721105_07443; GCA_000721105_07798; GCA_000721105_07799; GCA_000721105_08730
Mixed, incl. BetI-type transcriptional repressor, C-terminal, and Ether lipid metabolism: GCA_000721105_00571; GCA_000721105_00970; GCA_000721105_01655; GCA_000721105_01787; GCA_000721105_03525; GCA_000721105_07812
Mixed, incl. Cytoplasmic vesicle membrane, and LysR substrate binding domain: GCA_000721105_04699; GCA_000721105_04700; GCA_000721105_04701; GCA_000721105_04702; GCA_000721105_07914
Mixed, incl. Helix-turn-helix XRE-family like proteins, and Helix-turn-helix domain: GCA_000721105_01328; GCA_000721105_01329; GCA_000721105_01330; GCA_000721105_01628; GCA_000721105_01629; GCA_000721105_01630; GCA_000721105_02408; GCA_000721105_02410; GCA_000721105_04370; GCA_000721105_04471; GCA_000721105_05078; GCA_000721105_06958; GCA_000721105_08394; GCA_000721105_08627; GCA_000721105_08628; GCA_000721105_08644
Mixed, incl. Helix-turn-helix domain, and Helix-turn-helix XRE-family like proteins: GCA_000721105_01328; GCA_000721105_01329; GCA_000721105_01330; GCA_000721105_04370; GCA_000721105_04471; GCA_000721105_05078; GCA_000721105_06958; GCA_000721105_08394; GCA_000721105_08627; GCA_000721105_08628; GCA_000721105_08644
Helix-turn-helix domain, and Helix-turn-helix XRE-family like proteins: GCA_000721105_01330; GCA_000721105_06958; GCA_000721105_08394; GCA_000721105_08627; GCA_000721105_08628; GCA_000721105_08644
Mostly uncharacterized, incl. Antibiotic biosynthesis monooxygenase, and NADPH-dependent FMN reductase: GCA_000721105_00409; GCA_000721105_00410; GCA_000721105_03147; GCA_000721105_03148; GCA_000721105_03149; GCA_000721105_03150; GCA_000721105_04638; GCA_000721105_05359; GCA_000721105_05360; GCA_000721105_06701; GCA_000721105_06702; GCA_000721105_08141
